GMP biosynthesis via salvage pathway in Devosia chinhatensis

Class: Purine metabolism. Proteins placed by automatic annotation (unreviewed entries).

Sub-pathway: GMP from guanine
Step 1 of 1: hypoxanthine phosphoribosyltransferase (EC 2.4.2.8); xanthine phosphoribosyltransferase (EC 2.4.2.22). Genes: gpt (VE26_08340, A0A0F5FP53)
  GMP + diphosphate = guanine + 5-phospho-alpha-D-ribose 1-diphosphate [RHEA:25424]
  IMP + diphosphate = hypoxanthine + 5-phospho-alpha-D-ribose 1-diphosphate [RHEA:17973]
  XMP + diphosphate = xanthine + 5-phospho-alpha-D-ribose 1-diphosphate [RHEA:10800]
